One subsystem of EMBL GEMs Gordonia rhizosphera NBRC 16068, a genome-scale metabolic model of Gordonia rhizosphera NBRC 16068: 3 reactions and 7 genes.
The model file names no subsystems; reactions are grouped by the subsystem or pathway that their identifiers have in BiGG, VMH, KEGG or MetaCyc, so a group may be only a fragment of its pathway.

1. Fatty acid  CoA ligase  hexadecanoate, EC 6.2.1.3
   ATP + CoA + Hexadecanoate (n-C16:0) -> AMP + Palmitoyl-CoA (n-C16:0CoA) + Diphosphate  (cytosol)
   Genes: WP_006331467.1 or WP_006333747.1 or WP_006334437.1 or WP_006339071.1 or WP_040531511.1 or WP_083877371.1

2. Fatty acid  CoA ligase  hexadecenoate
   ATP + CoA + Hexadecenoate (n-C16:1) -> AMP + Hexadecenoyl-CoA (n-C16:1CoA) + Diphosphate  (cytosol)
   Genes: WP_006331467.1 or WP_006333747.1 or WP_006334437.1

3. Fatty acid  CoA ligase  octadecenoate
   ATP + CoA + Octadecenoate (n-C18:1) -> AMP + Octadecenoyl-CoA (n-C18:1CoA) + Diphosphate  (cytosol)
   Genes: WP_006331467.1 or WP_006333747.1 or WP_006334437.1 or WP_006336301.1

Subsystem: Fatty acid activation